# Acarbose and validamycin biosynthesis - Shewanella violacea
KEGG pathway svo00525
Organism: Shewanella violacea (Prokaryotes > Bacteria > other Gammaproteobacteria > Shewanella)
Genes are placed on KEGG's reference pathway by orthology. The organism may not use every step.
Class: Metabolism > Biosynthesis of other secondary metabolites

Reactions
D-Glucose 1-phosphate => dTDP-glucose. dTTP + D-Glucose 1-phosphate <=> Diphosphate + dTDP-glucose (R02328, EC 2.7.7.24). Catalysed by glucose-1-phosphate thymidylyltransferase: rfbA (SVI_1481).
dTDP-glucose => dTDP-4-oxo-6-deoxy-D-glucose. dTDP-glucose <=> dTDP-4-oxo-6-deoxy-D-glucose + H2O (R06513, EC 4.2.1.46). Catalysed by dTDP-glucose 4,6-dehydratase: rfbB (SVI_1480).
